Purine metabolism in unclassified Clostridiales 5 (metagenomic species pangenome msp_0755c)
Subsystem of Gut microbiome atlas model msp_0755c, a genome-scale metabolic model of unclassified Clostridiales 5 (metagenomic species pangenome msp_0755c). It holds 40 reactions.
The model file names no subsystems; reactions are grouped by the subsystem or pathway that their identifiers have in BiGG, VMH, KEGG or MetaCyc, so a group may be only a fragment of its pathway.

reaction | equation | compartment | EC | gene rule | PMID
rxn00062: ATP phosphohydrolase (protein-secreting) | H2O + ATP => ADP + Phosphate + H+ | cytosol | 3.6.1.3, 3.6.1.5, 3.6.1.8, 3.6.1.15, 3.6.3.1, 3.6.3.2, 3.6.3.3, 3.6.3.4, 3.6.3.5, 3.6.3.6, 3.6.3.7, 3.6.3.8, 3.6.3.9, 3.6.3.10, 3.6.3.11, 3.6.3.12, 3.6.3.14, 3.6.3.15, 3.6.3.16, 3.6.3.17, 3.6.3.18, 3.6.3.19, 3.6.3.20, 3.6.3.21, 3.6.3.22, 3.6.3.23, 3.6.3.24, 3.6.3.25, 3.6.3.26, 3.6.3.27, 3.6.3.28, 3.6.3.29, 3.6.3.30, 3.6.3.31, 3.6.3.32, 3.6.3.33, 3.6.3.34, 3.6.3.35, 3.6.3.36, 3.6.3.37, 3.6.3.38, 3.6.3.39, 3.6.3.40, 3.6.3.41, 3.6.3.42, 3.6.3.43, 3.6.3.44, 3.6.3.46, 3.6.3.47, 3.6.3.48, 3.6.3.49, 3.6.3.50, 3.6.3.51, 3.6.3.52, 3.6.3.53, 3.6.4.1, 3.6.4.2, 3.6.4.3, 3.6.4.4, 3.6.4.5, 3.6.4.6, 3.6.4.7, 3.6.4.8, 3.6.4.9, 3.6.4.10, 3.6.4.11, 3.6.1.- | - | -
rxn00065: ATP pyrophosphate-lyase (cyclizing) | ATP => PPi + cAMP | cytosol | 4.6.1.1 | - | -
rxn00097: ATP:AMP phosphotransferase | ATP + AMP <=> 2 ADP | cytosol | 2.7.4.3 | - | -
rxn00114: ATP:carbamate phosphotransferase | ATP + CO2 + NH3 <=> ADP + H+ + Carbamoylphosphate | cytosol | 2.7.2.2 | - | -
rxn00131: AMP phosphoribohydrolase | H2O + AMP <=> ribose-5-phosphate + Adenine | cytosol | 3.2.2.4 | - | -
rxn00139: AMP:pyrophosphate phosphoribosyltransferase | PRPP + Adenine => PPi + AMP | cytosol | 2.4.2.7, 2.4.2.8 | - | -
rxn00132: Adenosine 5'-monophosphate phosphohydrolase | H2O + AMP => Phosphate + H+ + Adenosine | cytosol | 3.1.3.5, 3.1.3.5 | - | -
rxn00301: Guanosine 5'-triphosphate pyrophosphohydrolase | H2O + GTP => PPi + GMP | cytosol | 3.6.1.8, 3.6.1.19 | - | -
rxn00239: ATP:(d)GMP phosphotransferase | ATP + GMP <=> ADP + GDP | cytosol | 2.7.4.8 | - | -
rxn00913: Guanosine 5'-monophosphate phosphohydrolase | H2O + GMP => Phosphate + H+ + Guanosine | cytosol | 3.1.3.5, 3.1.3.5 | - | -
rxn01548: guanosine:orthophosphate ribosyltransferase | Phosphate + H+ + Guanosine <=> Guanine + Ribose 1-phosphate | cytosol | 2.4.2.1, 2.4.2.15 | - | -
rxn00915: GMP:pyrophosphate phosphoribosyltransferase | PRPP + Guanine => PPi + GMP | cytosol | 2.4.2.7, 2.4.2.8, 2.4.2.22 | - | -
rxn01446: Deoxyguanosine:orthophosphate ribosyltransferase | Phosphate + H+ + Deoxyguanosine <=> Guanine + deoxyribose-1-phosphate | cytosol | 2.4.2.1, 2.4.2.4 | - | -
rxn00304: GTP:pyruvate O2-phosphotransferase | GDP + Phosphoenolpyruvate => Pyruvate + GTP | cytosol | 2.7.1.40 | - | -
rxn00307: GTP pyrophosphate-lyase (cyclizing) | GTP => PPi + cGMP | cytosol | 4.6.1.1, 4.6.1.2 | - | -
rxn00514: Inosine 5'-triphosphate pyrophosphohydrolase | H2O + ITP => PPi + IMP | cytosol | 3.6.1.8, 3.6.1.19 | - | -
rxn00831: Inosine 5'-monophosphate phosphohydrolase | H2O + IMP => Phosphate + H+ + Inosine | cytosol | 3.1.3.5, 3.1.3.5 | - | -
rxn00834: IMP:NAD+ oxidoreductase | H2O + NAD + IMP <=> NADH + H+ + XMP | cytosol | 1.1.1.205 | - | -
rxn00917: Xanthosine-5'-phosphate:L-glutamine amido-ligase (AMP-forming) | H2O + ATP + L-Glutamine + XMP => PPi + AMP + L-Glutamate + H+ + GMP | cytosol | 6.3.5.2 | - | -
rxn01961: Xanthosine 5'-phosphate phosphohydrolase | H2O + XMP => Phosphate + H+ + Xanthosine | cytosol | 3.1.3.5, 3.1.3.5 | - | -
rxn00775: ADPribose ribophosphohydrolase | H2O + ADPribose => AMP + ribose-5-phosphate | cytosol | 3.6.1.13 | - | -
rxn00790: 5-Phosphoribosylamine:pyrophosphate phosphoribosyltransferase | H2O + L-Glutamine + PRPP => PPi + L-Glutamate + 5-Phosphoribosylamine | cytosol | 2.4.2.14 | - | -
rxn02895: 5-Phospho-D-ribosylamine:glycine ligase (ADP-forming) | ATP + Glycine + 5-Phosphoribosylamine => ADP + Phosphate + H+ + GAR | cytosol | 6.3.4.13 | - | -
rxn00800: N6-(1,2-Dicarboxyethyl)AMP AMP-lyase | Adenylosuccinate <=> AMP + Fumarate | cytosol | 4.3.2.2 | - | -
rxn03136: 1-(5'-Phosphoribosyl)-5-amino-4-(N-succinocarboxamide)-imidazole | SAICAR <=> Fumarate + AICAR | cytosol | 4.3.2.2 | - | -
rxn00836: IMP:pyrophosphate phosphoribosyltransferase | PRPP + HYXN => PPi + IMP | cytosol | 2.4.2.8 | - | -
rxn01544: XMP:pyrophosphate phosphoribosyltransferase | PRPP + XAN => PPi + XMP | cytosol | 2.4.2.22, 2.4.2.8 | - | -
rxn01962: XTP pyrophosphohydrolase | H2O + XTP => PPi + XMP | cytosol | 3.6.1.19 | - | -
rxn02518: 2'-Deoxyinosine-5'-triphosphate pyrophosphohydrolase | H2O + dITP => PPi + dIMP | cytosol | 3.6.1.19 | - | -
rxn02521: 2',3'-Cyclic AMP 3'-nucleotidohydrolase | H2O + 2',3'-Cyclic AMP => 3'-AMP | cytosol | 3.1.4.16 | - | -
rxn01139: 3'-Adenosine monophosphate phosphohydrolase | H2O + 3'-AMP => Phosphate + H+ + Adenosine | cytosol | 3.1.3.6 | - | -
rxn03039: 1-(5'-Phosphoribosyl)-5-amino-4-imidazolecarboxamide:pyrophosphate | PRPP + 5-Amino-4-imidazolecarboxyamide => PPi + AICAR | cytosol | 2.4.2.7 | - | -
rxn03084: 5'-Phosphoribosylformylglycinamide:L-glutamine amido-ligase | H2O + ATP + L-Glutamine + N-Formyl-GAR => ADP + Phosphate + L-Glutamate + H+ + 5'-Phosphoribosylformylglycinamidine | cytosol | 6.3.5.3 | - | -
rxn02937: 2-(Formamido)-N1-(5-phosphoribosyl)acetamidine cyclo-ligase | ATP + 5'-Phosphoribosylformylglycinamidine <=> ADP + Phosphate + H+ + AIR | cytosol | 6.3.3.1 | - | -
rxn03483: 2',3'-Cyclic GMP 3'-nucleotidohydrolase | H2O + 2',3'-Cyclic GMP => Gp | cytosol | 3.1.4.16 | - | -
rxn01549: Guanosine 3'-phosphate phosphohydrolase | H2O + Gp => Phosphate + H+ + Guanosine | cytosol | 3.1.3.6 | - | -
rxn01351: 2'-Deoxyguanosine 5'-triphosphate pyrophosphohydrolase | H2O + dGTP => PPi + dGMP | cytosol | 3.6.1.19 | - | -
rxn01445: 2'-Deoxyguanosine 5'-monophosphate phosphohydrolase | H2O + dGMP => Phosphate + H+ + Deoxyguanosine | cytosol | 3.1.3.5, 3.1.3.5 | - | -
rxn01352: dGTP triphosphohydrolase | H+ + Deoxyguanosine + Triphosphate => H2O + dGTP | cytosol | 3.1.5.1 | - | -
rxn01509: ATP:(d)GMP phosphotransferase | ATP + dGMP <=> ADP + dGDP | cytosol | 2.7.4.12, 2.7.4.8 | - | -